# Purine metabolism - Euhalothece natronophila
KEGG pathway enn00230
Organism: Euhalothece natronophila (Prokaryotes > Bacteria > Cyanobacteriota > Euhalothece)
Derived from the reference map by orthology, which does not show that the pathway is active here.
Only part of this genome's gene assignments is listed here.
Class: Metabolism > Nucleotide metabolism

De novo purine biosynthesis, PRPP + glutamine => IMP (module M00048, complete in this genome)
1) 5-Phospho-alpha-D-ribose 1-diphosphate + L-Glutamine => 5-Phosphoribosylamine. 5-Phosphoribosylamine + Diphosphate + L-Glutamate <=> L-Glutamine + 5-Phospho-alpha-D-ribose 1-diphosphate + H2O (R01072, EC 2.4.2.14). Catalysed by amidophosphoribosyltransferase: FRE64_08575.
2) 5-Phosphoribosylamine => 5'-Phosphoribosylglycinamide. ATP + 5-Phosphoribosylamine + Glycine <=> ADP + Orthophosphate + 5'-Phosphoribosylglycinamide (R04144, EC 6.3.4.13). Catalysed by phosphoribosylamine---glycine ligase: purD (FRE64_11485).
3) 5'-Phosphoribosylglycinamide => 5'-Phosphoribosyl-N-formylglycinamide. 10-Formyltetrahydrofolate + 5'-Phosphoribosylglycinamide <=> Tetrahydrofolate + 5'-Phosphoribosyl-N-formylglycinamide (R04325, EC 2.1.2.2). Catalysed by phosphoribosylglycinamide formyltransferase 1: FRE64_15555.
4) 5'-Phosphoribosyl-N-formylglycinamide => 2-(Formamido)-N1-(5'-phosphoribosyl)acetamidine. ATP + 5'-Phosphoribosyl-N-formylglycinamide + L-Glutamine + H2O <=> ADP + Orthophosphate + 2-(Formamido)-N1-(5'-phosphoribosyl)acetamidine + L-Glutamate (R04463, EC 6.3.5.3). Catalysed by phosphoribosylformylglycinamidine synthase subunit PurS: purS (FRE64_09850); phosphoribosylformylglycinamidine synthase subunit PurQ / glutaminase: purQ (FRE64_09855); phosphoribosylformylglycinamidine synthase subunit PurL: purL (FRE64_14040).
5) 2-(Formamido)-N1-(5'-phosphoribosyl)acetamidine => Aminoimidazole ribotide. ATP + 2-(Formamido)-N1-(5'-phosphoribosyl)acetamidine <=> ADP + Orthophosphate + Aminoimidazole ribotide (R04208, EC 6.3.3.1). Catalysed by phosphoribosylformylglycinamidine cyclo-ligase: FRE64_08665.
6) Aminoimidazole ribotide => 5-Carboxyamino-1-(5-phospho-D-ribosyl)imidazole. ATP + Aminoimidazole ribotide + HCO3- <=> ADP + Orthophosphate + 5-Carboxyamino-1-(5-phospho-D-ribosyl)imidazole (R07404, EC 6.3.4.18). Catalysed by 5-(carboxyamino)imidazole ribonucleotide synthase: FRE64_02775.
7) 5-Carboxyamino-1-(5-phospho-D-ribosyl)imidazole <=> 1-(5-Phospho-D-ribosyl)-5-amino-4-imidazolecarboxylate (R07405, EC 5.4.99.18). Catalysed by 5-(carboxyamino)imidazole ribonucleotide mutase: purE (FRE64_11500).
8) 1-(5-Phospho-D-ribosyl)-5-amino-4-imidazolecarboxylate <=> 1-(5'-Phosphoribosyl)-5-amino-4-(N-succinocarboxamide)-imidazole. ATP + 1-(5-Phospho-D-ribosyl)-5-amino-4-imidazolecarboxylate + L-Aspartate <=> ADP + Orthophosphate + 1-(5'-Phosphoribosyl)-5-amino-4-(N-succinocarboxamide)-imidazole (R04591, EC 6.3.2.6). Catalysed by phosphoribosylaminoimidazole-succinocarboxamide synthase: FRE64_14715.
9) 1-(5'-Phosphoribosyl)-5-amino-4-(N-succinocarboxamide)-imidazole <=> 1-(5'-Phosphoribosyl)-5-amino-4-imidazolecarboxamide. 1-(5'-Phosphoribosyl)-5-amino-4-(N-succinocarboxamide)-imidazole <=> Fumarate + 1-(5'-Phosphoribosyl)-5-amino-4-imidazolecarboxamide (R04559, EC 4.3.2.2). Catalysed by adenylosuccinate lyase: FRE64_03630.
10) 1-(5'-Phosphoribosyl)-5-amino-4-imidazolecarboxamide => 1-(5'-Phosphoribosyl)-5-formamido-4-imidazolecarboxamide. 10-Formyltetrahydrofolate + 1-(5'-Phosphoribosyl)-5-amino-4-imidazolecarboxamide <=> Tetrahydrofolate + 1-(5'-Phosphoribosyl)-5-formamido-4-imidazolecarboxamide (R04560, EC 2.1.2.3). Catalysed by phosphoribosylaminoimidazolecarboxamide formyltransferase / IMP cyclohydrolase: purH (FRE64_01490).
11) 1-(5'-Phosphoribosyl)-5-formamido-4-imidazolecarboxamide <=> IMP. IMP + H2O <=> 1-(5'-Phosphoribosyl)-5-formamido-4-imidazolecarboxamide (R01127, EC 3.5.4.10). Catalysed by phosphoribosylaminoimidazolecarboxamide formyltransferase / IMP cyclohydrolase: purH.

Adenine ribonucleotide degradation, AMP => Urate (module M00958, complete in this genome)
1) AMP => IMP. Reaction R00181.
2) IMP => Inosine. IMP + H2O <=> Inosine + Orthophosphate (R01126, EC 3.1.3.5). Catalysed by 5'/3'-nucleotidase: surE (FRE64_02345), surE (FRE64_05240).
3) From the substrate of step 1: AMP => Adenosine. AMP + H2O <=> Adenosine + Orthophosphate (R00183, EC 3.1.3.5). Catalysed by 5'/3'-nucleotidase: surE.
4) Adenosine => Inosine. Adenosine + H2O <=> Inosine + Ammonia (R01560, EC 3.5.4.4). Catalysed by adenosine deaminase: FRE64_08215; purine-nucleoside/S-methyl-5'-thioadenosine phosphorylase / adenosine deaminase: pgeF (FRE64_08315).
5) Inosine <=> Hypoxanthine. Inosine + Orthophosphate <=> Hypoxanthine + alpha-D-Ribose 1-phosphate (R01863, EC 2.4.2.1). Catalysed by purine-nucleoside/S-methyl-5'-thioadenosine phosphorylase / adenosine deaminase: pgeF.
6) Hypoxanthine => Xanthine. Hypoxanthine + NAD+ + H2O <=> Xanthine + NADH + H+ (R01768, EC 1.17.1.4). Catalysed by xanthine dehydrogenase YagR molybdenum-binding subunit: FRE64_00990; xanthine dehydrogenase YagS FAD-binding subunit: FRE64_00995; xanthine dehydrogenase YagT iron-sulfur-binding subunit: FRE64_01000.
7) Xanthine => Urate. Xanthine + NAD+ + H2O <=> Urate + NADH + H+ (R02103, EC 1.17.1.4). Catalysed by xanthine dehydrogenase YagR molybdenum-binding subunit: FRE64_00990; xanthine dehydrogenase YagS FAD-binding subunit: FRE64_00995; xanthine dehydrogenase YagT iron-sulfur-binding subunit: FRE64_01000.

Guanine ribonucleotide biosynthesis, IMP => GDP,GTP (module M00050, complete in this genome)
1) IMP => Xanthosine 5'-phosphate. IMP + NAD+ + H2O <=> Xanthosine 5'-phosphate + NADH + H+ (R01130, EC 1.1.1.205). Catalysed by IMP dehydrogenase: FRE64_02705.
2) Xanthosine 5'-phosphate => GMP. ATP + Xanthosine 5'-phosphate + Ammonia <=> AMP + Diphosphate + GMP (R01230, EC 6.3.5.2). Catalysed by GMP synthase (glutamine-hydrolysing): guaA (FRE64_12940). Alternatively: ATP + Xanthosine 5'-phosphate + L-Glutamine + H2O <=> AMP + Diphosphate + GMP + L-Glutamate (R01231, EC 6.3.5.2). Catalysed by GMP synthase (glutamine-hydrolysing): guaA.
3) GMP <=> GDP. ATP + GMP <=> ADP + GDP (R00332, EC 2.7.4.8). Catalysed by guanylate kinase: FRE64_06115.
4) GDP <=> GTP. ATP + GDP <=> ADP + GTP (R00330, EC 2.7.4.6). Catalysed by nucleoside-diphosphate kinase: FRE64_16365.

Adenine ribonucleotide biosynthesis, IMP => ADP,ATP (module M00049, partly present)
1) IMP => N6-(1,2-Dicarboxyethyl)-AMP. Reaction R01135.
2) N6-(1,2-Dicarboxyethyl)-AMP => AMP. N6-(1,2-Dicarboxyethyl)-AMP <=> Fumarate + AMP (R01083, EC 4.3.2.2). Catalysed by adenylosuccinate lyase: FRE64_03630.
3) AMP <=> ADP. ATP + AMP <=> 2 ADP (R00127, EC 2.7.4.3). Catalysed by adenylate kinase: FRE64_09305.
4) ADP <=> ATP. ATP + NDP <=> ADP + Nucleoside triphosphate (R00331, EC 2.7.4.6). Catalysed by nucleoside-diphosphate kinase: FRE64_16365.

Guanine ribonucleotide degradation, GMP => Urate (module M00959, partly present)
1) GMP => Guanosine. GMP + H2O <=> Guanosine + Orthophosphate (R01227, EC 3.1.3.5). Catalysed by 5'/3'-nucleotidase: surE.
2) Guanosine <=> Guanine. Guanosine + Orthophosphate <=> Guanine + alpha-D-Ribose 1-phosphate (R02147, EC 2.4.2.1). Catalysed by purine-nucleoside/S-methyl-5'-thioadenosine phosphorylase / adenosine deaminase: pgeF.
3) Guanine => Xanthine. Reaction R01676.
4) Xanthine => Urate. Reaction R02103 (FRE64_00990, FRE64_00995, FRE64_01000), as in step 7 of module M00958.

Further reactions
  D-Ribose 5-phosphate => 5-Phospho-alpha-D-ribose 1-diphosphate. ATP + D-Ribose 5-phosphate <=> AMP + 5-Phospho-alpha-D-ribose 1-diphosphate (R01049, EC 2.7.6.1). Catalysed by ribose-phosphate pyrophosphokinase: FRE64_04645.
  1-(5'-Phosphoribosyl)-5-amino-4-imidazolecarboxamide <=> 5-Amino-4-imidazolecarboxyamide. 1-(5'-Phosphoribosyl)-5-amino-4-imidazolecarboxamide + Diphosphate <=> 5-Amino-4-imidazolecarboxyamide + 5-Phospho-alpha-D-ribose 1-diphosphate (R04378, EC 2.4.2.7). Catalysed by adenine phosphoribosyltransferase: FRE64_07805.
  dAMP <=> dADP. ATP + dAMP <=> ADP + dADP (R01547, EC 2.7.4.3). Catalysed by adenylate kinase: FRE64_09305.
  dADP <=> dATP. ATP + dADP <=> ADP + dATP (R01137, EC 2.7.4.6). Catalysed by nucleoside-diphosphate kinase: FRE64_16365.
  dAMP <=> Deoxyadenosine. dAMP + H2O <=> Deoxyadenosine + Orthophosphate (R02088, EC 3.1.3.5). Catalysed by 5'/3'-nucleotidase: surE.
  Deoxyadenosine => Deoxyinosine. Deoxyadenosine + H2O <=> Deoxyinosine + Ammonia (R02556, EC 3.5.4.4). Catalysed by adenosine deaminase: FRE64_08215.
  AMP <=> Adenine. AMP + Diphosphate <=> Adenine + 5-Phospho-alpha-D-ribose 1-diphosphate (R00190, EC 2.4.2.7). Catalysed by adenine phosphoribosyltransferase: FRE64_07805.
  Adenosine <=> Adenine. Adenosine + Orthophosphate <=> Adenine + alpha-D-Ribose 1-phosphate (R01561, EC 2.4.2.1). Catalysed by purine-nucleoside/S-methyl-5'-thioadenosine phosphorylase / adenosine deaminase: pgeF.
  Xanthosine 5'-phosphate => Xanthosine. Xanthosine 5'-phosphate + H2O <=> Xanthosine + Orthophosphate (R02719, EC 3.1.3.5). Catalysed by 5'/3'-nucleotidase: surE.
  Urea => HCO3- + Ammonia. Urea + 2 H2O <=> HCO3- + 2 Ammonia (R13420, EC 3.5.1.5). Catalysed by urease subunit alpha: ureC (FRE64_06520), ureC (FRE64_15490); urease subunit beta: FRE64_15105; urease subunit gamma: FRE64_06530, ureA (FRE64_15100).
  ADP => P1,P4-Bis(5'-adenosyl)tetraphosphate. ADP + ATP <=> Orthophosphate + P1,P4-Bis(5'-adenosyl)tetraphosphate (R00126, EC 2.7.7.53). Catalysed by sulfate adenylyltransferase (ADP) / ATP adenylyltransferase: FRE64_08595.
  ATP => 3',5'-Cyclic AMP. ATP <=> 3',5'-Cyclic AMP + Diphosphate (R00089, EC 4.6.1.1). Catalysed by adenylate cyclase: FRE64_02605, FRE64_03010.
  3',5'-Cyclic AMP => AMP. 3',5'-Cyclic AMP + H2O <=> AMP (R00191, EC 3.1.4.53). Catalysed by 3',5'-cyclic-AMP phosphodiesterase: cpdA (FRE64_07865).
  dGDP <=> dGTP. ATP + dGDP <=> ADP + dGTP (R01857, EC 2.7.4.6). Catalysed by nucleoside-diphosphate kinase: FRE64_16365.
  dGTP => dGMP. dGTP + H2O <=> dGMP + Diphosphate (R01855, EC 3.6.1.-). Catalysed by XTP/dITP diphosphohydrolase: rdgB (FRE64_05665).
  dGMP <=> Deoxyguanosine. dGMP + H2O <=> Deoxyguanosine + Orthophosphate (R01968, EC 3.1.3.5). Catalysed by 5'/3'-nucleotidase: surE.
  dGMP <=> dGDP. ATP + dGMP <=> ADP + dGDP (R02090, EC 2.7.4.8). Catalysed by guanylate kinase: FRE64_06115.
  N6-Succino-2-amino-2'-deoxyadenylate => dZMP. N6-Succino-2-amino-2'-deoxyadenylate <=> dZMP + Fumarate (R12851, EC 4.3.2.2). Catalysed by adenylosuccinate lyase: FRE64_03630.
  dZMP => dZDP. dZMP + ATP <=> dZDP + ADP (R12852, EC 2.7.4.8). Catalysed by guanylate kinase: FRE64_06115.
  dZDP => dZTP. dZDP + ATP <=> dZTP + ADP (R12853, EC 2.7.4.6). Catalysed by nucleoside-diphosphate kinase: FRE64_16365.
  GTP => Guanosine 3'-diphosphate 5'-triphosphate. ATP + GTP <=> AMP + Guanosine 3'-diphosphate 5'-triphosphate (R00429, EC 2.7.6.5). Catalysed by GTP diphosphokinase / guanosine-3',5'-bis(diphosphate) 3'-diphosphatase: FRE64_10690.
  Guanosine 3'-diphosphate 5'-triphosphate <=> Guanosine 3',5'-bis(diphosphate). Guanosine 3'-diphosphate 5'-triphosphate + H2O <=> Guanosine 3',5'-bis(diphosphate) + Orthophosphate (R03409, EC 3.6.1.11, 3.6.1.40). Catalysed by exopolyphosphatase / guanosine-5'-triphosphate,3'-diphosphate pyrophosphatase: FRE64_01905.
  Guanosine 3',5'-bis(diphosphate) <=> GDP. Guanosine 3',5'-bis(diphosphate) + H2O <=> GDP + Diphosphate (R00336, EC 3.1.7.2). Catalysed by GTP diphosphokinase / guanosine-3',5'-bis(diphosphate) 3'-diphosphatase: FRE64_10690.
  GTP => 3',5'-Cyclic GMP. GTP <=> 3',5'-Cyclic GMP + Diphosphate (R00434, EC 4.6.1.1). Catalysed by adenylate cyclase: FRE64_02605, FRE64_03010.
  IDP <=> ITP. ATP + IDP <=> ADP + ITP (R00722, EC 2.7.4.6). Catalysed by nucleoside-diphosphate kinase: FRE64_16365.
  ITP => IMP. ITP + H2O <=> IMP + Diphosphate (R00720, EC 3.6.1.66). Catalysed by XTP/dITP diphosphohydrolase: rdgB.
  ADP-ribose => D-Ribose 5-phosphate. ADP-ribose + H2O <=> AMP + D-Ribose 5-phosphate (R01054, EC 3.6.1.13, 3.6.1.-). Catalysed by ADP-ribose diphosphatase: FRE64_13045.
  alpha-D-Ribose 1-phosphate <=> D-Ribose 5-phosphate (R01057, EC 5.4.2.2). Catalysed by phosphoglucomutase: FRE64_06615.
  XTP => Xanthosine 5'-phosphate. XTP + H2O <=> Xanthosine 5'-phosphate + Diphosphate (R02720, EC 3.6.1.66). Catalysed by XTP/dITP diphosphohydrolase: rdgB.
  dIDP <=> dITP. ATP + dIDP <=> ADP + dITP (R03530, EC 2.7.4.6). Catalysed by nucleoside-diphosphate kinase: FRE64_16365.
  dITP => 2'-Deoxyinosine 5'-phosphate. dITP + H2O <=> 2'-Deoxyinosine 5'-phosphate + Diphosphate (R03531, EC 3.6.1.66). Catalysed by XTP/dITP diphosphohydrolase: rdgB.
  3'-AMP => Adenosine. 3'-AMP + H2O <=> Adenosine + Orthophosphate (R01562, EC 3.1.3.6). Catalysed by 5'/3'-nucleotidase: surE.
  Guanosine 3'-phosphate => Guanosine. Guanosine 3'-phosphate + H2O <=> Guanosine + Orthophosphate (R02148, EC 3.1.3.6). Catalysed by 5'/3'-nucleotidase: surE.
  Sulfate => Adenylyl sulfate. ATP + Sulfate <=> Diphosphate + Adenylyl sulfate (R00529, EC 2.7.7.4). Catalysed by sulfate adenylyltransferase: sat (FRE64_06945).
  Adenylyl sulfate => 3'-Phosphoadenylyl sulfate. ATP + Adenylyl sulfate <=> ADP + 3'-Phosphoadenylyl sulfate (R00509, EC 2.7.1.25). Catalysed by adenylylsulfate kinase: cysC (FRE64_01855).
  Adenylyl sulfate => P1,P4-Bis(5'-adenosyl)tetraphosphate. Adenylyl sulfate + ATP <=> Sulfate + P1,P4-Bis(5'-adenosyl)tetraphosphate (R01618, EC 2.7.7.53). Catalysed by sulfate adenylyltransferase (ADP) / ATP adenylyltransferase: FRE64_08595.

Modules complete in this genome
  De novo purine biosynthesis, PRPP + glutamine => IMP (M00048)
  Guanine ribonucleotide biosynthesis, IMP => GDP,GTP (M00050)
  PRPP biosynthesis, ribose-5P => PRPP (M00005)
  Adenine ribonucleotide degradation, AMP => Urate (M00958)
